CDP-diacylglycerol biosynthesis in Sphaeroforma arctica JP610

Class: Phospholipid metabolism. Proteins placed by automatic annotation (unreviewed entries).

Sub-pathway: CDP-diacylglycerol from sn-glycerol 3-phosphate
Step 3 of 3: phosphatidate cytidylyltransferase (EC 2.7.7.41). Genes: SARC_06068 (A0A0L0FXS4)
  a 1,2-diacyl-sn-glycero-3-phosphate + CTP + H(+) = a CDP-1,2-diacyl-sn-glycerol + diphosphate [RHEA:16229]

Not placed at a step:
Other members. Genes: SARC_05304 (A0A0L0G2I5)
